MapMan bin: Chromatin organisation > DNA methylation > RNA-directed DNA methylation (RdDM) pathway > RNA polymerase-IV-positioning factor (SHH)
Species: Salvia bowleyana
Database: MapMan bin assignment (PLAZA 5.0)
Identifier: 12.5.1.7
Parent bin: Chromatin organisation > DNA methylation > RNA-directed DNA methylation (RdDM) pathway

Genes assigned to this bin (4):
SalBow1G1479, SalBow2G1143, SalBow4G3128, SalBow7G4060
